FoF1-type ATP synthase in Desulfosediminicola ganghwensis IMCC35004

Genome GCF_005116675.2 (Thermodesulfobacteriota); 8 of 12 orthologous groups present.

- AtpA, FoF1-type ATP synthase, alpha subunit (COG0056; EC 7.1.2.2): FCL45_RS04815 (WP_136797172.1, 501 aa), FCL45_RS23715 (WP_136795152.1, 507 aa)
  ATP + H2O + 4 H(+)(in) = ADP + phosphate + 5 H(+)(out)
- AtpD, FoF1-type ATP synthase, beta subunit (COG0055; EC 7.1.2.2): FCL45_RS04785 (WP_136797181.1, 467 aa), FCL45_RS23705 (WP_136795150.1, 471 aa)
  ATP + H2O + 4 H(+)(in) = ADP + phosphate + 5 H(+)(out)
- AtpG, FoF1-type ATP synthase, gamma subunit (COG0224; EC 7.1.2.2): FCL45_RS04820 (WP_136797170.1, 281 aa), FCL45_RS23710 (WP_136795151.1, 289 aa)
  ATP + H2O + 4 H(+)(in) = ADP + phosphate + 5 H(+)(out)
- AtpH, FoF1-type ATP synthase, delta subunit (COG0712; EC 7.1.2.2): FCL45_RS04810 (WP_167495752.1, 254 aa), FCL45_RS23720 (WP_136795153.1, 181 aa)
  ATP + H2O + 4 H(+)(in) = ADP + phosphate + 5 H(+)(out)
- AtpC, FoF1-type ATP synthase, epsilon subunit (COG0355; EC 7.1.2.2): FCL45_RS04790 (WP_136797228.1, 133 aa), FCL45_RS23700 (WP_136795149.1, 136 aa)
  ATP + H2O + 4 H(+)(in) = ADP + phosphate + 5 H(+)(out)
- AtpB, FoF1-type ATP synthase, membrane subunit a (COG0356; EC 7.1.2.2): FCL45_RS04800 (WP_136797177.1, 228 aa), FCL45_RS23825 (WP_136795173.1, 240 aa)
  ATP + H2O + 4 H(+)(in) = ADP + phosphate + 5 H(+)(out)
- AtpF, FoF1-type ATP synthase, membrane subunit b or b' (COG0711; EC 7.1.2.2): FCL45_RS04810 (WP_167495752.1, 254 aa), FCL45_RS23725 (WP_136795154.1, 228 aa), FCL45_RS23730 (WP_228721407.1, 138 aa)
  ATP + H2O + 4 H(+)(in) = ADP + phosphate + 5 H(+)(out)
- AtpE, FoF1-type ATP synthase, membrane subunit c/Archaeal/vacuolar-type H+-ATPase, subunit K (COG0636; EC 7.1.2.2): FCL45_RS04805 (WP_136797175.1, 89 aa), FCL45_RS23820 (WP_136795172.1, 79 aa)
  ATP + H2O + 4 H(+)(in) = ADP + phosphate + 5 H(+)(out)
Not found in this genome: AtpI (COG3312), AtpZ (COG5336), Atp1 (COG5756), AtpR (COG5757)
